A KEGG organism pathway
Organism: Thermococcus thioreducens (Prokaryotes > Archaea > Methanobacteriota > Thermococcus)
Projected from a reference pathway through KEGG orthologs, so not all of it need apply to this organism.
Only part of this genome's gene assignments is listed here.

Genes:
  A3L14_00970: ribonuclease P protein component 2 [K03537; EC 3.1.26.5]
  A3L14_02520: ribonuclease P [K03538; EC 3.1.26.5]
  A3L14_02960: ribonuclease P protein component 3 [K03539; EC 3.1.26.5]
  A3L14_06570: hypothetical protein [K07178; EC 2.7.11.1]
  A3L14_10010: tyrosine protein kinase [K07179; EC 2.7.11.1]
  A3L14_04450: 16S rRNA methyltransferase [K14568; EC 2.1.1.260]
  A3L14_05195: kinase [K18532; EC 2.7.4.3]

Name of this pathway: Ribosome biogenesis in eukaryotes - Thermococcus thioreducens
KEGG pathway ttd03008
Class: Genetic Information Processing > Translation
